MapMan bin: Protein modification > lipidation > glycophosphatidylinositol (GPI) anchor addition > GPI pre-assembly > GPI N-acetylglucosamine transferase complex > component PIG-P
Species: Lactuca sativa
Database: MapMan bin assignment (PLAZA 5.0)
Identifier: 18.3.4.1.1.4
Parent bin: Protein modification > lipidation > glycophosphatidylinositol (GPI) anchor addition > GPI pre-assembly > GPI N-acetylglucosamine transferase complex

Genes assigned to this bin (2):
- Lsat_1_v5_gn_3_35920
- Lsat_1_v5_gn_4_36140
